Organism: Kwoniella mangroviensis CBS 10435. Proteins placed by automatic annotation (unreviewed entries).

Other members. Genes: L486_08325 (A0A1B9IFN5), L486_07813 (A0A1B9IGW0), L486_06906 (A0A1B9IIW4), L486_04751 (A0A1B9INZ2), L486_04690 (A0A1B9IPC6), L486_04217 (A0A1B9IRN2), L486_04408 (A0A1B9IS78), L486_02078 (A0A1B9IV65), L486_00083 (A0A1B9IY56), L486_00412 (A0A1B9IZ44), L486_00978 (A0A1B9J0L8), L486_01088 (A0A1B9J0X5)

Pathway: protein ubiquitination (protein modification) in Kwoniella mangroviensis CBS 10435.
